A KEGG organism pathway
Organism: Kosakonia pseudosacchari (Prokaryotes > Bacteria > Enterobacteria > Kosakonia)
Derived from the reference map by orthology, which does not show that the pathway is active here.

Reactions
UDP-N-acetyl-alpha-D-glucosamine => UDP-N-acetyl-3-(1-carboxyvinyl)-D-glucosamine. Phosphoenolpyruvate + UDP-N-acetyl-alpha-D-glucosamine <=> UDP-N-acetyl-3-(1-carboxyvinyl)-D-glucosamine + Orthophosphate (R00660, EC 2.5.1.7). Catalysed by UDP-N-acetylglucosamine 1-carboxyvinyltransferase: murA (IP581_20605).
UDP-N-acetyl-3-(1-carboxyvinyl)-D-glucosamine => UDP-N-acetylmuramate. UDP-N-acetylmuramate + NAD+ <=> UDP-N-acetyl-3-(1-carboxyvinyl)-D-glucosamine + NADH + H+ (R03191, EC 1.3.1.98). Catalysed by UDP-N-acetylmuramate dehydrogenase: murB (IP581_01060).
UDP-N-acetylmuramate => UDP-N-acetylmuramoyl-L-alanine. ATP + UDP-N-acetylmuramate + L-Alanine <=> ADP + Orthophosphate + UDP-N-acetylmuramoyl-L-alanine (R03193, EC 6.3.2.8). Catalysed by UDP-N-acetylmuramate--alanine ligase: murC (IP581_03745).
UDP-N-acetylmuramoyl-L-alanine => UDP-N-acetylmuramoyl-L-alanyl-D-glutamate. ATP + UDP-N-acetylmuramoyl-L-alanine + D-Glutamate <=> ADP + Orthophosphate + UDP-N-acetylmuramoyl-L-alanyl-D-glutamate (R02783, EC 6.3.2.9). Catalysed by UDP-N-acetylmuramoylalanine--D-glutamate ligase: murD (IP581_03730).
UDP-N-acetylmuramoyl-L-alanyl-gamma-D-glutamyl-L-lysine + D-Alanyl-D-alanine => UDPMurNAc(oyl-L-Ala-D-gamma-Glu-L-Lys-D-Ala-D-Ala). ATP + UDP-N-acetylmuramoyl-L-alanyl-gamma-D-glutamyl-L-lysine + D-Alanyl-D-alanine <=> ADP + Orthophosphate + UDPMurNAc(oyl-L-Ala-D-gamma-Glu-L-Lys-D-Ala-D-Ala) (R04573, EC 6.3.2.10). Catalysed by UDP-N-acetylmuramoyl-tripeptide--D-alanyl-D-alanine ligase: murF (IP581_03720).
UDPMurNAc(oyl-L-Ala-D-gamma-Glu-L-Lys-D-Ala-D-Ala) + di-trans,poly-cis-Undecaprenyl phosphate => MurAc(oyl-L-Ala-D-gamma-Glu-L-Lys-D-Ala-D-Ala)-diphospho-undecaprenol. UDPMurNAc(oyl-L-Ala-D-gamma-Glu-L-Lys-D-Ala-D-Ala) + di-trans,poly-cis-Undecaprenyl phosphate <=> UMP + MurAc(oyl-L-Ala-D-gamma-Glu-L-Lys-D-Ala-D-Ala)-diphospho-undecaprenol (R05629, EC 2.7.8.13). Catalysed by phospho-N-acetylmuramoyl-pentapeptide-transferase: mraY (IP581_03725).
MurAc(oyl-L-Ala-D-gamma-Glu-L-Lys-D-Ala-D-Ala)-diphospho-undecaprenol => Undecaprenyl-diphospho-N-acetylmuramoyl-(N-acetylglucosamine)-L-alanyl-gamma-D-glutamyl-L-lysyl-D-alanyl-D-alanine. MurAc(oyl-L-Ala-D-gamma-Glu-L-Lys-D-Ala-D-Ala)-diphospho-undecaprenol + UDP-N-acetyl-alpha-D-glucosamine <=> Undecaprenyl-diphospho-N-acetylmuramoyl-(N-acetylglucosamine)-L-alanyl-gamma-D-glutamyl-L-lysyl-D-alanyl-D-alanine + UDP (R05662, EC 2.4.1.227). Catalysed by UDP-N-acetylglucosamine--N-acetylmuramyl-(pentapeptide) pyrophosphoryl-undecaprenol N-acetylglucosamine transferase: murG (IP581_03740).
UDP-N-acetylmuramoyl-L-alanyl-D-glutamate => UDP-N-acetylmuramoyl-L-alanyl-gamma-D-glutamyl-meso-2,6-diaminopimelate. ATP + UDP-N-acetylmuramoyl-L-alanyl-D-glutamate + meso-2,6-Diaminoheptanedioate <=> ADP + Orthophosphate + UDP-N-acetylmuramoyl-L-alanyl-gamma-D-glutamyl-meso-2,6-diaminopimelate (R02788, EC 6.3.2.13). Catalysed by UDP-N-acetylmuramoyl-L-alanyl-D-glutamate--2,6-diaminopimelate ligase: murE (IP581_03715).
UDP-N-acetylmuramoyl-L-alanyl-gamma-D-glutamyl-meso-2,6-diaminopimelate + D-Alanyl-D-alanine => UDP-N-acetylmuramoyl-L-alanyl-D-glutamyl-6-carboxy-L-lysyl-D-alanyl-D-alanine. ATP + UDP-N-acetylmuramoyl-L-alanyl-gamma-D-glutamyl-meso-2,6-diaminopimelate + D-Alanyl-D-alanine <=> ADP + Orthophosphate + UDP-N-acetylmuramoyl-L-alanyl-D-glutamyl-6-carboxy-L-lysyl-D-alanyl-D-alanine (R04617, EC 6.3.2.10). Catalysed by UDP-N-acetylmuramoyl-tripeptide--D-alanyl-D-alanine ligase: murF.
UDP-N-acetylmuramoyl-L-alanyl-D-glutamyl-6-carboxy-L-lysyl-D-alanyl-D-alanine + di-trans,poly-cis-Undecaprenyl phosphate => Undecaprenyl-diphospho-N-acetylmuramoyl-L-alanyl-D-glutamyl-meso-2,6-diaminopimeloyl-D-alanyl-D-alanine. UDP-N-acetylmuramoyl-L-alanyl-D-glutamyl-6-carboxy-L-lysyl-D-alanyl-D-alanine + di-trans,poly-cis-Undecaprenyl phosphate <=> UMP + Undecaprenyl-diphospho-N-acetylmuramoyl-L-alanyl-D-glutamyl-meso-2,6-diaminopimeloyl-D-alanyl-D-alanine (R05630, EC 2.7.8.13). Catalysed by phospho-N-acetylmuramoyl-pentapeptide-transferase: mraY.
Undecaprenyl-diphospho-N-acetylmuramoyl-L-alanyl-D-glutamyl-meso-2,6-diaminopimeloyl-D-alanyl-D-alanine => Undecaprenyl-diphospho-N-acetylmuramoyl-(N-acetylglucosamine)-L-alanyl-D-glutamyl-meso-2,6-diaminopimeloyl-D-alanyl-D-alanine. Undecaprenyl-diphospho-N-acetylmuramoyl-L-alanyl-D-glutamyl-meso-2,6-diaminopimeloyl-D-alanyl-D-alanine + UDP-N-acetyl-alpha-D-glucosamine <=> Undecaprenyl-diphospho-N-acetylmuramoyl-(N-acetylglucosamine)-L-alanyl-D-glutamyl-meso-2,6-diaminopimeloyl-D-alanyl-D-alanine + UDP (R05032, EC 2.4.1.227). Catalysed by UDP-N-acetylglucosamine--N-acetylmuramyl-(pentapeptide) pyrophosphoryl-undecaprenol N-acetylglucosamine transferase: murG.
UDP-N-acetyl-3-(1-carboxyvinyl)-D-glucosamine => UDP-N-acetylmuramate. UDP-N-acetylmuramate + NADP+ <=> UDP-N-acetyl-3-(1-carboxyvinyl)-D-glucosamine + NADPH + H+ (R03192, EC 1.3.1.98). Catalysed by UDP-N-acetylmuramate dehydrogenase: murB.
D-Alanine <=> D-Alanyl-D-alanine. ATP + 2 D-Alanine <=> ADP + Orthophosphate + D-Alanyl-D-alanine (R01150, EC 6.3.2.4). Catalysed by D-alanine-D-alanine ligase: IP581_03750, ddlA (IP581_04805).
trans,trans-Farnesyl diphosphate => di-trans,poly-cis-Undecaprenyl diphosphate. trans,trans-Farnesyl diphosphate + 8 Isopentenyl diphosphate <=> di-trans,poly-cis-Undecaprenyl diphosphate + 8 Diphosphate (R06447, EC 2.5.1.31). Catalysed by undecaprenyl diphosphate synthase: ispU (IP581_04110).
di-trans,poly-cis-Undecaprenyl diphosphate => di-trans,poly-cis-Undecaprenyl phosphate. di-trans,poly-cis-Undecaprenyl diphosphate + H2O <=> di-trans,poly-cis-Undecaprenyl phosphate + Orthophosphate (R05627, EC 3.6.1.27). Catalysed by undecaprenyl-diphosphatase: bacA (IP581_19810); undecaprenyl-diphosphatase: ybjG (IP581_07410).

Other genes on the map
IP581_03710: peptidoglycan glycosyltransferase FtsI [K03587; EC 3.4.16.4]
ftsW (IP581_03735): cell division protein FtsW [K03588; EC 2.4.99.28]
mtgA (IP581_20695): monofunctional biosynthetic peptidoglycan transglycosylase [K03814; EC 2.4.99.28]
mrcB (IP581_03995): bifunctional glycosyl transferase\/transpeptidase [K05365; EC 2.4.99.28, 3.4.16.4]
mrcA (IP581_21495): peptidoglycan glycosyltransferase\/peptidoglycan DD-transpeptidase MrcA [K05366; EC 2.4.99.28, 3.4.16.4]
pbpC (IP581_16745): peptidoglycan glycosyltransferase PbpC [K05367; EC 2.4.99.28]
mrdA (IP581_06405): peptidoglycan DD-transpeptidase MrdA [K05515; EC 3.4.16.4]
mrdB (IP581_06400): peptidoglycan glycosyltransferase MrdB [K05837; EC 2.4.99.28]
dacA (IP581_06390): D-alanyl-D-alanine carboxypeptidase DacA [K07258; EC 3.4.16.4]
dacC (IP581_07400): serine-type D-Ala-D-Ala carboxypeptidase [K07258; EC 3.4.16.4]
dacD (IP581_14445): serine-type D-Ala-D-Ala carboxypeptidase DacD [K07258; EC 3.4.16.4]
dacB (IP581_20570): serine-type D-Ala-D-Ala carboxypeptidase [K07259; EC 3.4.16.4, 3.4.21.-]

The pathway described above: Peptidoglycan biosynthesis - Kosakonia pseudosacchari
KEGG pathway kpse00550
Class: Metabolism > Glycan biosynthesis and metabolism
